Pyruvate metabolism - Uruburuella suis
KEGG pathway usu00620
Organism: Uruburuella suis (Prokaryotes > Bacteria > Betaproteobacteria > Uruburuella)
Derived from the reference map by orthology, which does not show that the pathway is active here.
Class: Metabolism > Carbohydrate metabolism

[Pyruvate oxidation, pyruvate => acetyl-CoA (module M00307, complete in this genome)]
1. Pyruvate + Thiamin diphosphate => 2-(alpha-Hydroxyethyl)thiamine diphosphate. Pyruvate + Thiamin diphosphate <=> 2-(alpha-Hydroxyethyl)thiamine diphosphate + CO2 (R00014, EC 1.2.4.1). Catalysed by pyruvate dehydrogenase E1 component: aceE (LVJ78_05150).
2. 2-(alpha-Hydroxyethyl)thiamine diphosphate + Enzyme N6-(lipoyl)lysine <=> [Dihydrolipoyllysine-residue acetyltransferase] S-acetyldihydrolipoyllysine + Thiamin diphosphate (R03270, EC 1.2.4.1). Catalysed by pyruvate dehydrogenase E1 component: aceE.
3. [Dihydrolipoyllysine-residue acetyltransferase] S-acetyldihydrolipoyllysine <=> Acetyl-CoA + Enzyme N6-(dihydrolipoyl)lysine. Acetyl-CoA + Enzyme N6-(dihydrolipoyl)lysine <=> CoA + [Dihydrolipoyllysine-residue acetyltransferase] S-acetyldihydrolipoyllysine (R02569, EC 2.3.1.12). Catalysed by pyruvate dehydrogenase E2 component (dihydrolipoyllysine-residue acetyltransferase): aceF (LVJ78_05155).
* Alternative to steps 1-3: Pyruvate => Acetyl-CoA. Pyruvate + CoA + NAD+ <=> Acetyl-CoA + CO2 + NADH + H+ (R00209, EC 1.2.1.104). Catalysed by pyruvate dehydrogenase E1 component: aceE; dihydrolipoyl dehydrogenase: lpdA (LVJ78_05160), LVJ78_06135, lpdA (LVJ78_09480); pyruvate dehydrogenase E2 component (dihydrolipoyllysine-residue acetyltransferase): aceF.
4. Enzyme N6-(dihydrolipoyl)lysine <=> Enzyme N6-(lipoyl)lysine. Enzyme N6-(dihydrolipoyl)lysine + NAD+ <=> Enzyme N6-(lipoyl)lysine + NADH + H+ (R07618, EC 1.8.1.4). Catalysed by dihydrolipoyl dehydrogenase: lpdA, LVJ78_06135.

[Phosphate acetyltransferase-acetate kinase pathway, acetyl-CoA => acetate (module M00579, complete in this genome)]
1. Acetyl-CoA <=> Acetyl phosphate. Acetyl-CoA + Orthophosphate <=> CoA + Acetyl phosphate (R00230, EC 2.3.1.8). Catalysed by phosphate acetyltransferase: pta (LVJ78_09670).
2. Acetyl phosphate <=> Acetate. ATP + Acetate <=> ADP + Acetyl phosphate (R00315, EC 2.7.2.1). Catalysed by acetate kinase: LVJ78_06585, LVJ78_10250, LVJ78_10255.

[CAM (Crassulacean acid metabolism), dark (module M00168, complete in this genome)]
1. Phosphoenolpyruvate + CO2 => Oxaloacetate. Orthophosphate + Oxaloacetate <=> H2O + Phosphoenolpyruvate + CO2 (R00345, EC 4.1.1.31). Catalysed by phosphoenolpyruvate carboxylase: ppc (LVJ78_10980).
2. Oxaloacetate <=> (S)-Malate. (S)-Malate + NAD+ <=> Oxaloacetate + NADH + H+ (R00342, EC 1.1.1.37). Catalysed by malate dehydrogenase: LVJ78_09530.

[Further reactions]
* (S)-Malate <=> Pyruvate + CO2. (S)-Malate + NADP+ <=> Pyruvate + CO2 + NADPH + H+ (R00216, EC 1.1.1.40). Catalysed by malate dehydrogenase (oxaloacetate-decarboxylating)(NADP+): LVJ78_08550.
* Pyruvate <=> Phosphoenolpyruvate. ATP + Pyruvate + H2O <=> AMP + Phosphoenolpyruvate + Orthophosphate (R00199, EC 2.7.9.2). Catalysed by pyruvate, water dikinase: ppsA (LVJ78_06620).
* Phosphoenolpyruvate => Pyruvate. ATP + Pyruvate <=> ADP + Phosphoenolpyruvate (R00200, EC 2.7.1.40). Catalysed by pyruvate kinase: pyk (LVJ78_11940).
* Acetyl-CoA + Formate <=> Pyruvate. Acetyl-CoA + Formate <=> CoA + Pyruvate (R00212, EC 2.3.1.54). Catalysed by formate C-acetyltransferase: pflB (LVJ78_06800).
* Acetyl-CoA => Acetoacetyl-CoA. 2 Acetyl-CoA <=> CoA + Acetoacetyl-CoA (R00238, EC 2.3.1.9). Catalysed by acetyl-CoA C-acetyltransferase: LVJ78_06520.
* Acetyl-CoA => (S)-Malate. (S)-Malate + CoA <=> Acetyl-CoA + H2O + Glyoxylate (R00472, EC 2.3.3.9). Catalysed by malate synthase: LVJ78_03890.
* (S)-Malate <=> Pyruvate. (S)-Malate + NAD+ <=> Pyruvate + CO2 + NADH + H+ (R00214, EC 1.1.1.38). Catalysed by malate dehydrogenase (oxaloacetate-decarboxylating): LVJ78_05700.
* Acetyl-CoA => Malonyl-CoA. ATP + Acetyl-CoA + HCO3- <=> ADP + Orthophosphate + Malonyl-CoA (R00742, EC 6.4.1.2). Catalysed by acetyl-CoA carboxylase, biotin carboxylase subunit: accC (LVJ78_10590); acetyl-CoA carboxylase carboxyl transferase subunit alpha: LVJ78_08685; acetyl-CoA carboxylase carboxyl transferase subunit beta: accD (LVJ78_08030); acetyl-CoA carboxylase biotin carboxyl carrier protein: accB (LVJ78_10585).
* Acetyl-CoA => alpha-Isopropylmalate. alpha-Isopropylmalate + CoA <=> Acetyl-CoA + 3-Methyl-2-oxobutanoic acid + H2O (R01213, EC 2.3.3.13). Catalysed by 2-isopropylmalate synthase: LVJ78_02770.
* Phosphoenolpyruvate => Pyruvate. Nucleoside triphosphate + Pyruvate <=> NDP + Phosphoenolpyruvate (R02320, EC 2.7.1.40). Catalysed by pyruvate kinase: pyk.
* (S)-Malate <=> Fumarate. (S)-Malate <=> Fumarate + H2O (R01082, EC 4.2.1.2). Catalysed by fumarate hydratase, class I: LVJ78_10030; fumarate hydratase, class II: fumC (LVJ78_06200).
* (S)-Malate <=> Oxaloacetate. (S)-Malate + FAD <=> Oxaloacetate + FADH2 (R01257, EC 1.1.5.4). Catalysed by malate dehydrogenase (quinone): mqo (LVJ78_10200).
* (S)-Lactate => Pyruvate. (S)-Lactate + 2 Ferricytochrome c <=> Pyruvate + 2 Ferrocytochrome c + 2 H+ (R00196, EC 1.1.2.3). Catalysed by L-lactate dehydrogenase (cytochrome): LVJ78_06610.
* (S)-Lactate <=> Pyruvate. (S)-Lactate + NAD+ <=> Pyruvate + NADH + H+ (R00703, EC 1.1.1.27). Catalysed by L-lactate dehydrogenase: LVJ78_00290.
* Ethanol <=> Acetaldehyde. Ethanol + NADP+ <=> Acetaldehyde + NADPH + H+ (R00746, EC 1.1.1.2). Catalysed by alcohol dehydrogenase (NADP+): LVJ78_08360.
* Acetaldehyde <=> Acetyl-CoA. Acetaldehyde + CoA + NAD+ <=> Acetyl-CoA + NADH + H+ (R00228, EC 1.2.1.10). Catalysed by acetaldehyde dehydrogenase / alcohol dehydrogenase: adhE (LVJ78_02475); acetaldehyde/propanal dehydrogenase: LVJ78_03645.
* Acetaldehyde <=> Acetate. Acetaldehyde + NAD+ + H2O <=> Acetate + NADH + H+ (R00710, EC 1.2.1.3). Catalysed by aldehyde dehydrogenase (NAD+): LVJ78_02870, LVJ78_05270.
* Ethanol <=> Acetaldehyde. Ethanol + NAD+ <=> Acetaldehyde + NADH + H+ (R00754, EC 1.1.1.1). Catalysed by S-(hydroxymethyl)glutathione dehydrogenase / alcohol dehydrogenase: LVJ78_07115; acetaldehyde dehydrogenase / alcohol dehydrogenase: adhE; alcohol dehydrogenase, propanol-preferring: adhP (LVJ78_07135).
* (R)-S-Lactoylglutathione => (R)-Lactate. (R)-S-Lactoylglutathione + H2O <=> Glutathione + (R)-Lactate (R01736, EC 3.1.2.6). Catalysed by hydroxyacylglutathione hydrolase: LVJ78_01940, gloB (LVJ78_05875).
* Methylglyoxal => Pyruvate. Methylglyoxal + NAD+ + H2O <=> Pyruvate + NADH + H+ (R00203, EC 1.2.1.22). Catalysed by lactaldehyde dehydrogenase / glycolaldehyde dehydrogenase: aldA (LVJ78_01485).
* (S)-Lactaldehyde => (S)-Lactate. (S)-Lactaldehyde + NAD+ + H2O <=> (S)-Lactate + NADH + H+ (R01446, EC 1.2.1.22). Catalysed by lactaldehyde dehydrogenase / glycolaldehyde dehydrogenase: aldA.
* Methylglyoxal => (R)-Lactate. (R)-Lactate <=> Methylglyoxal + H2O (R09796, EC 4.2.1.130). Catalysed by D-lactate dehydratase / protein deglycase: hchA (LVJ78_03720).
* (R)-S-Lactoylglutathione <=> Methylglyoxal. (R)-S-Lactoylglutathione <=> Glutathione + Methylglyoxal (R02530, EC 4.4.1.5). Catalysed by lactoylglutathione lyase: gloA (LVJ78_08580).

[Compounds on the reference map, across all species]
Pyruvate; Acetyl-CoA; Acetate; Oxaloacetate; Succinate; Formate; Thiamin diphosphate; Phosphoenolpyruvate; Malonyl-CoA; Acetaldehyde; Fumarate; (S)-Malate; (S)-Lactate; Acetyl phosphate; (R)-Lactate; Acetoacetyl-CoA; (S)-Lactaldehyde; Ethanol; Methylglyoxal; (R)-Lactaldehyde; (R)-2-Hydroxybutane-1,2,4-tricarboxylate; (R)-2-Ethylmalate; alpha-Isopropylmalate; Acetylenedicarboxylate; (R)-S-Lactoylglutathione; 2-Hydroxyethylenedicarboxylate; 2-(alpha-Hydroxyethyl)thiamine diphosphate; Acetyl adenylate; 2-Propylmalate; Enzyme N6-(lipoyl)lysine; Enzyme N6-(dihydrolipoyl)lysine; [Dihydrolipoyllysine-residue acetyltransferase] S-acetyldihydrolipoyllysine

[Modules complete in this genome]
* Phosphate acetyltransferase-acetate kinase pathway, acetyl-CoA => acetate (M00579)
* CAM (Crassulacean acid metabolism), dark (M00168)
* Pyruvate oxidation, pyruvate => acetyl-CoA (M00307)

[Related pathways]
* Glycolysis / Gluconeogenesis; Citrate cycle (TCA cycle); Fatty acid biosynthesis; Alanine, aspartate and glutamate metabolism; Glycine, serine and threonine metabolism; Valine, leucine and isoleucine biosynthesis; Lysine biosynthesis; Glyoxylate and dicarboxylate metabolism; Propanoate metabolism; Butanoate metabolism; Nicotinate and nicotinamide metabolism
